Dimethylallyl diphosphate biosynthesis in Polymorphobacter multimanifer

Class: Isoprenoid biosynthesis. Proteins placed by automatic annotation (unreviewed entries).

Sub-pathway: dimethylallyl diphosphate from (2E)-4-hydroxy-3-methylbutenyl diphosphate
Step 1 of 1: 4-hydroxy-3-methylbut-2-enyl diphosphate reductase (EC 1.17.7.4). Genes: ispH (FHS79_002313, A0A841LGM8)
  isopentenyl diphosphate + 2 oxidized [2Fe-2S]-[ferredoxin] + H2O = (2E)-4-hydroxy-3-methylbut-2-enyl diphosphate + 2 reduced [2Fe-2S]-[ferredoxin] + 2 H(+) [RHEA:24488]
  dimethylallyl diphosphate + 2 oxidized [2Fe-2S]-[ferredoxin] + H2O = (2E)-4-hydroxy-3-methylbut-2-enyl diphosphate + 2 reduced [2Fe-2S]-[ferredoxin] + 2 H(+) [RHEA:24825]
